Organism: Populus trichocarpa. PlantSEED functional roles with their genes and reactions; genes were assigned by protein similarity to curated Arabidopsis enzymes.

Malonyl CoA-acyl carrier protein transacylase (EC 2.3.1.39)
  genes: Potri.009G077800
  H+ + Malonyl-CoA + ACP <=> CoA + Malonyl-acyl-carrierprotein-
3-oxoacyl-[acyl-carrier-protein] synthase, KASII (EC 2.3.1.179)
  genes: Potri.006G138000, Potri.018G062900
  2 H+ + Malonyl-CoA + Palmitoyl-ACP <=> CoA + CO2 + 3-Oxostearoyl-[acp]

PlantSEED subsystem: Fatty acid biosynthesis (mitochondrial).
Class: Fatty acids
MetaCyc pathways covered: fatty acid biosynthesis (plant mitochondria)